Fatty Acid Degradation in Pseudomonas sp. StFLB209
Subsystem of KBase model GCF_000829415.1, a genome-scale metabolic model of Pseudomonas sp. StFLB209. It holds 5 reactions and 9 genes.
The model file names no subsystems; reactions are grouped by the subsystem or pathway that their identifiers have in BiGG, VMH, KEGG or MetaCyc, so a group may be only a fragment of its pathway.

1. (S)-3-Hydroxybutanoyl-CoA:NAD+ oxidoreductase, EC 1.1.1.211, 1.1.1.35
   NAD + (S)-3-Hydroxybutyryl-CoA <-> NADH + H+ + Acetoacetyl-CoA  (cytosol)
   Genes: PSCI_RS27515

2. Acetyl-CoA:acetyl-CoA C-acetyltransferase, EC 2.3.1.9
   2 Acetyl-CoA <-> CoA + Acetoacetyl-CoA  (cytosol)
   Genes: (PSCI_RS07900 and PSCI_RS05555 and PSCI_RS27510 and PSCI_RS06450 and PSCI_RS21580) or (PSCI_RS05555 and PSCI_RS27510 and PSCI_RS06450 and PSCI_RS17930 and PSCI_RS21580)

3. (S)-3-Hydroxybutanoyl-CoA 3-epimerase, EC 5.1.2.3
   (S)-3-Hydroxybutyryl-CoA <-> (R)-3-Hydroxybutanoyl-CoA  (cytosol)
   Genes: PSCI_RS27515

4. (S)-3-Hydroxybutanoyl-CoA hydro-lyase, EC 4.2.1.-, 4.2.1.17, 4.2.1.55
   (S)-3-Hydroxybutyryl-CoA <-> H2O + Crotonyl-CoA  (cytosol)
   Genes: PSCI_RS27515 and PSCI_RS27930

5. Butanoyl-CoA:oxygen 2-oxidoreductase, EC 1.3.3.6, 1.3.8.1, 1.3.99.-
   Crotonyl-CoA + FADH2 -> FAD + H+ + Butyryl-CoA  (cytosol)
   Genes: PSCI_RS06435

Genes: PSCI_RS27515, PSCI_RS07900, PSCI_RS05555, PSCI_RS27510, PSCI_RS06450, PSCI_RS21580, PSCI_RS17930, PSCI_RS06435, PSCI_RS27930